One subsystem of EMBL GEMs Alteribacillus bidgolensis P4B CCM 7963 CECT 7998 DSM 25260 IBRC M 10614 KCTC 13821, a genome-scale metabolic model of Alteribacillus bidgolensis P4B CCM 7963 CECT 7998 DSM 25260 IBRC M 10614 KCTC 13821: 14 reactions and 26 genes.
The model file names no subsystems; reactions are grouped by the subsystem or pathway that their identifiers have in BiGG, VMH, KEGG or MetaCyc, so a group may be only a fragment of its pathway.

reaction | equation | compartment | EC | gene rule | PMID
Aspartate kinase | L-Aspartate + ATP <=> 4-Phospho-L-aspartate + ADP | cytosol | 2.7.2.4 | WP_091580564.1 or WP_091582770.1 or WP_091583140.1 | -
Aspartate-semialdehyde dehydrogenase | L-Aspartate 4-semialdehyde + NADP+ + Phosphate <=> 4-Phospho-L-aspartate + H+ + NADPH | cytosol | 1.2.1.11 | WP_091583137.1 | -
L-allo-threonine dehydrogenase | L-Allo-threonine + NADP+ <=> L-2-Amino-3-oxobutanoate + H+ + NADPH | cytosol | 1.1.1.381 | WP_091579904.1 or WP_091582783.1 | -
Homoserine dehydrogenase (NADPH) | L-Homoserine + NADP+ <=> L-Aspartate 4-semialdehyde + H+ + NADPH | cytosol | 1.1.1.3 | WP_091579826.1 or WP_091581390.1 | -
Dihydrodipicolinate synthase | L-Aspartate 4-semialdehyde + Pyruvate => 2,3-Dihydrodipicolinate + H+ + 2 H2O | cytosol | - | WP_091579841.1 or WP_091583901.1 or WP_091587630.1 or WP_091587964.1 | -
Dihydrodipicolinate reductase (NADPH) | 2,3-Dihydrodipicolinate + H+ + NADPH => NADP+ + 2,3,4,5-Tetrahydrodipicolinate | cytosol | 1.3.1.26 | WP_091579706.1 | -
Tetrahydrodipicolinate succinylase | H2O + Succinyl-CoA + 2,3,4,5-Tetrahydrodipicolinate => CoA + N-Succinyl-2-L-amino-6-oxoheptanedioate | cytosol | 2.3.1.117 | WP_091581051.1 | -
Succinyldiaminopimelate transaminase | 2-Oxoglutarate + N-Succinyl-LL-2,6-diaminoheptanedioate <=> L-Glutamate + N-Succinyl-2-L-amino-6-oxoheptanedioate | cytosol | 2.6.1.17 | WP_091582584.1 or WP_091586205.1 | -
Homoserine kinase | ATP + L-Homoserine => ADP + H+ + O-Phospho-L-homoserine | cytosol | 2.7.1.39 | WP_091582081.1 | -
Threonine synthase | H2O + O-Phospho-L-homoserine => Phosphate + L-Threonine | cytosol | 4.2.3.1 | WP_091581393.1 or WP_091585009.1 | -
Succinyl-diaminopimelate desuccinylase | H2O + N-Succinyl-LL-2,6-diaminoheptanedioate => LL-2,6-Diaminoheptanedioate + Succinate | cytosol | 3.5.1.18 | WP_091579349.1 or WP_091580988.1 or WP_091587753.1 or WP_091587906.1 | -
Diaminopimelate epimerase | LL-2,6-Diaminoheptanedioate <=> Meso-2,6-Diaminoheptanedioate | cytosol | 5.1.1.7 | WP_091581408.1 | -
Diaminopimelate decarboxylase | Meso-2,6-Diaminoheptanedioate + H+ => CO2 + L-Lysine | cytosol | 4.1.1.20 | WP_091579444.1 | -
Lysine decarboxylase | H+ + L-Lysine => 1,5-Diaminopentane + CO2 | cytosol | 4.1.1.18 | WP_091587549.1 | -

Subsystem: Threonine and Lysine Metabolism